# Homologous recombination - Lapidilactobacillus dextrinicus
KEGG pathway ldx03440
Organism: Lapidilactobacillus dextrinicus (Prokaryotes > Bacteria > Bacilli > Lapidilactobacillus)
Derived from the reference map by orthology, which does not show that the pathway is active here.
Only part of this genome's gene assignments is listed here.
Class: Genetic Information Processing > Replication and repair

Homologous recombination (HR) is essential for the accurate repair of DNA double-strand breaks (DSBs), potentially lethal lesions. HR takes place in the late S-G2 phase of the cell cycle and involves the generation of a single-stranded region of DNA, followed by strand invasion, formation of a Holliday junction, DNA synthesis using the intact strand as a template, branch migration and resolution. It is investigated that RecA/Rad51 family proteins play a central role. The breast cancer susceptibility protein Brca2 and the RecQ helicase BLM (Bloom syndrome mutated) are tumor suppressors that maintain genome integrity, at least in part, through HR.

Genes
pnp (LH506_07415): polyribonucleotide nucleotidyltransferase [K00962; EC 2.7.7.8]
dnaB (LH506_00060): replicative DNA helicase [K02314; EC 5.6.2.3]
LH506_05085: DNA primase [K02316; EC 2.7.7.101]
polA (LH506_06750): DNA polymerase I [K02335; EC 2.7.7.7]
dnaE (LH506_05760): DNA polymerase III subunit alpha [K02337; EC 2.7.7.7]
dnaN (LH506_00010): DNA polymerase III subunit beta [K02338; EC 2.7.7.7]
holA (LH506_07430): DNA polymerase III subunit delta [K02340; EC 2.7.7.7]
holB (LH506_05940): DNA polymerase III subunit delta' [K02341; EC 2.7.7.7]
LH506_03860: 3'-5' exonuclease [K02342; EC 2.7.7.7]
dnaX (LH506_05965): DNA polymerase III subunit gamma\/tau [K02343; EC 2.7.7.7]
ssb (LH506_00040): single-strand DNA-binding protein [K03111]
ssb (LH506_04095): single-strand DNA-binding protein [K03111]
LH506_08970: SMC family ATPase [K03546]
LH506_08975: exonuclease SbcCD subunit D [K03547]
ruvA (LH506_06915): holliday junction DNA helicase RuvA [K03550]
ruvB (LH506_06910): Holliday junction branch migration DNA helicase RuvB [K03551; EC 5.6.2.4]
recA (LH506_01710): recombination protein RecA [K03553]
recX (LH506_07830): regulatory protein [K03565]
LH506_07645: ATP-dependent RecD-like DNA helicase [K03581; EC 3.1.11.5]
recO (LH506_05055): DNA repair protein RecO (recombination protein O) [K03584]
recF (LH506_00020): DNA replication and repair protein RecF [K03629]
recN (LH506_06255): DNA repair protein RecN (Recombination protein N) [K03631]
recQ (LH506_02165): DNA helicase RecQ [K03654; EC 5.6.2.4]
LH506_05695: ATP-dependent DNA helicase RecQ [K03654; EC 5.6.2.4]
recG (LH506_06180): ATP-dependent DNA helicase RecG [K03655; EC 5.6.2.4]
pcrA (LH506_01475): DNA helicase PcrA [K03657; EC 5.6.2.4]
LH506_02095: AAA family ATPase [K03657; EC 5.6.2.4]
LH506_02550: AAA family ATPase [K03657; EC 5.6.2.4]
recU (LH506_05300): recombination protein U [K03700]
LH506_04775: PolC-type DNA polymerase III [K03763; EC 2.7.7.7]
priA (LH506_06230): primosomal protein N' [K04066; EC 5.6.2.4]
recR (LH506_05955): recombination protein RecR [K06187]
recJ (LH506_04890): single-stranded-DNA-specific exonuclease [K07462; EC 3.1.-.-]
dnaI (LH506_06725): primosomal protein DnaI [K11144]
addA (LH506_05265): helicase-exonuclease AddAB subunit AddA [K16898; EC 5.6.2.4, 3.1.-.-]
LH506_05260: hypothetical protein [K16899; EC 5.6.2.4, 3.1.-.-]
